MapMan bin: Phytohormone action > gibberellin > transport
Species: Eragrostis curvula
Database: MapMan bin assignment (PLAZA 5.0)
Identifier: 11.6.4
Parent bin: Phytohormone action > gibberellin
Child terms with annotated genes: Phytohormone action > gibberellin > transport > multi-functional transporter (NPF3.1) (1)

Phytohormone action > gibberellin > transport > multi-functional transporter (NPF3.1) (1):
EJB05_45337
